Organism: Peribacillus saganii. Proteins placed by automatic annotation (unreviewed entries).

Sub-pathway: (S)-lactate from pyruvate
Step 1 of 1: L-lactate dehydrogenase (EC 1.1.1.27). Genes: ldh (D0469_16905, A0A372LKR0)
  (S)-lactate + NAD(+) = pyruvate + NADH + H(+) [RHEA:23444]

Pathway: pyruvate fermentation to lactate (fermentation) in Peribacillus saganii.
